Vitamins and Cofactor Biosynthesis in Geobacter lovleyi SZ
Subsystem of EMBL GEMs Geobacter lovleyi SZ, a genome-scale metabolic model of Geobacter lovleyi SZ. It holds 12 reactions and 11 genes.
The model file names no subsystems; reactions are grouped by the subsystem or pathway that their identifiers have in BiGG, VMH, KEGG or MetaCyc, so a group may be only a fragment of its pathway.

1. Acyl Carrier Protein Synthase, EC 3.6.1.-
   CoA + H2O -> 2 H+ + Pantetheine 4'-phosphate + Adenosine 3',5'-bisphosphate  (cytosol)
   Genes: WP_041242958.1

2. Futalosine synthase
   Chorismate + H+ + IMP + Phosphoenolpyruvate -> CO2 + 2 Phosphate + Pyruvate + Futalosine  (cytosol)
   Genes: WP_012469659.1

3. Futalosine hydrolase, EC 3.2.2.26
   H2O + Futalosine -> Hypoxanthine + De-hypoxanthine futalosine  (cytosol)
   Genes: WP_012468542.1

4. Dehypoxanthinylfutalosine cyclase
   2 S-Adenosyl-L-methionine + 2 Flavodoxin reduced + De-hypoxanthine futalosine -> 2 5'-Deoxyadenosine + 2 Flavodoxin semi oxidized + 2 L-Methionine + Cyclic de-hypoxanthine futalosine  (cytosol)
   Genes: WP_012468707.1 or WP_012471655.1

5. 1,4-dihydroxy-6-naphthoate synthase
   Cyclic de-hypoxanthine futalosine -> 1,4-Dihydroxy-2-naphthoate + D-Glyceraldehyde  (cytosol)
   Genes: WP_012468739.1

6. Hydroxymethylpyrimidine kinase (CTP)
   4-Amino-5-hydroxymethyl-2-methylpyrimidine + CTP -> 4-Amino-2-methyl-5-phosphomethylpyrimidine + CDP + H+  (cytosol)
   Genes: WP_012470805.1

7. Hydroxymethylpyrimidine kinase (UTP)
   4-Amino-5-hydroxymethyl-2-methylpyrimidine + UTP -> 4-Amino-2-methyl-5-phosphomethylpyrimidine + H+ + UDP  (cytosol)
   Genes: WP_012470805.1

8. Hydroxymethylpyrimidine kinase (GTP)
   4-Amino-5-hydroxymethyl-2-methylpyrimidine + GTP -> 4-Amino-2-methyl-5-phosphomethylpyrimidine + GDP + H+  (cytosol)
   Genes: WP_012470805.1

9. Phosphopantothenate-cysteine ligase, EC 6.3.2.5
   D-4'-Phosphopantothenate + CTP + L-Cysteine -> N-((R)-4-Phosphopantothenoyl)-L-cysteine + CDP + H+ + Phosphate  (cytosol)
   Genes: WP_012471371.1

10. Oxygen Independent coproporphyrinogen-III oxidase
   2 S-Adenosyl-L-methionine + Coproporphyrinogen III + 2 NADPH + 2 Ferredoxin (oxidized form 4:2) -> 2 CO2 + 2 5'-Deoxyadenosine + 2 H+ + 2 L-Methionine + 2 NADP+ + Protoporphyrinogen IX + 2 Ferredoxin (reduced form 4:2)  (cytosol)
   Genes: WP_012469298.1

11. 2C-methyl-D-erythritol 2,4 cyclodiphosphate dehydratase
   2-C-methyl-D-erythritol 2,4-cyclodiphosphate + H+ + Ferredoxin (reduced form 4:2) -> 1-hydroxy-2-methyl-2-(E)-butenyl 4-diphosphate + H2O + Ferredoxin (oxidized form 4:2)  (cytosol)
   Genes: WP_012469962.1

12. Protoporphyrinogen oxidase (anaerobic, FAD)
   3 FAD + Protoporphyrinogen IX -> 3 FADH2 + Protoporphyrin  (cytosol)
   Genes: WP_012468605.1